Glycolysis in Mus musculus

Class: Carbohydrate degradation. Proteins placed by automatic annotation (unreviewed entries).

Sub-pathway: D-glyceraldehyde 3-phosphate and glycerone phosphate from D-glucose
Step 1 of 4: hexokinase (EC 2.7.1.1); glucokinase (EC 2.7.1.2). Genes: Hk1 (G3UVV4)
  D-glucose + ATP = D-glucose 6-phosphate + ADP + H(+) [RHEA:17825]
  a D-hexose + ATP = a D-hexose 6-phosphate + ADP + H(+) [RHEA:22740]
Step 1 of 4: hexokinase (EC 2.7.1.1); glucokinase (EC 2.7.1.2). Genes: Hk3 (E9Q3Z4), Hk2 (E9Q5B5)
  D-glucose + ATP = D-glucose 6-phosphate + ADP + H(+) [RHEA:17825]
  a D-hexose + ATP = a D-hexose 6-phosphate + ADP + H(+) [RHEA:22740]
  D-fructose + ATP = D-fructose 6-phosphate + ADP + H(+) [RHEA:16125]
Step 1 of 4: hexokinase (EC 2.7.1.1); glucokinase (EC 2.7.1.2); mannokinase (EC 2.7.1.7). Genes: Gck (Q5SVI5)
  D-glucose + ATP = D-glucose 6-phosphate + ADP + H(+) [RHEA:17825]
  a D-hexose + ATP = a D-hexose 6-phosphate + ADP + H(+) [RHEA:22740]
  D-fructose + ATP = D-fructose 6-phosphate + ADP + H(+) [RHEA:16125]
  D-mannose + ATP = D-mannose 6-phosphate + ADP + H(+) [RHEA:11028]
Step 2 of 4: glucose-6-phosphate isomerase (EC 5.3.1.9). Genes: Gpi1 (B2RXT5)
  alpha-D-glucose 6-phosphate = beta-D-fructose 6-phosphate [RHEA:11816]
Step 3 of 4: 6-phosphofructokinase (EC 2.7.1.11). Genes: Pfkp (D3YUA3), Pfkm (Q1LZL7), Pfkl (Q8CD98)
  beta-D-fructose 6-phosphate + ATP = beta-D-fructose 1,6-bisphosphate + ADP + H(+) [RHEA:16109]
Step 4 of 4: fructose-bisphosphate aldolase (EC 4.1.2.13). Genes: Aldoa (A6ZI44), Aldoart1 (A6ZI46), Aldoart2 (A6ZI47), Aldob (Q3TJ66)
  beta-D-fructose 1,6-bisphosphate = D-glyceraldehyde 3-phosphate + dihydroxyacetone phosphate [RHEA:14729]

Sub-pathway: D-glyceraldehyde 3-phosphate from glycerone phosphate
Step 1 of 1: triose-phosphate isomerase (EC 5.3.1.1); methylglyoxal synthase (EC 4.2.3.3). Genes: Tpi1 (H7BXC3)
  D-glyceraldehyde 3-phosphate = dihydroxyacetone phosphate [RHEA:18585]
  dihydroxyacetone phosphate = methylglyoxal + phosphate [RHEA:17937]

Sub-pathway: pyruvate from D-glyceraldehyde 3-phosphate
Step 1 of 5: glyceraldehyde-3-phosphate dehydrogenase (phosphorylating) (EC 1.2.1.12); glyceraldehyde-3-phosphate dehydrogenase (NAD(P)(+)) (phosphorylating) (EC 1.2.1.59). Genes: Gapdhs (S4R2G5)
  D-glyceraldehyde 3-phosphate + phosphate + NAD(+) = (2R)-3-phospho-glyceroyl phosphate + NADH + H(+) [RHEA:10300]
Step 1 of 5: glyceraldehyde-3-phosphate dehydrogenase (phosphorylating) (EC 1.2.1.12); glyceraldehyde-3-phosphate dehydrogenase (NAD(P)(+)) (phosphorylating) (EC 1.2.1.59). Genes: Gapdh (D2KHZ9), Gapdhrt (S4R1W1), Gapdhrt2 (A0A1D5RLD8)
  D-glyceraldehyde 3-phosphate + phosphate + NAD(+) = (2R)-3-phospho-glyceroyl phosphate + NADH + H(+) [RHEA:10300]
  S-nitroso-L-cysteinyl-[GAPDH] + L-cysteinyl-[protein] = L-cysteinyl-[GAPDH] + S-nitroso-L-cysteinyl-[protein] [RHEA:66684]
Step 2 of 5: phosphoglycerate kinase (EC 2.7.2.3); non-specific serine/threonine protein kinase (EC 2.7.11.1). Genes: Pgk1 (B0LAA9)
  (2R)-3-phosphoglycerate + ATP = (2R)-3-phospho-glyceroyl phosphate + ADP [RHEA:14801]
  L-seryl-[protein] + ATP = O-phospho-L-seryl-[protein] + ADP + H(+) [RHEA:17989]
Step 4 of 5: phosphopyruvate hydratase (EC 4.2.1.11). Genes: Eno1 (B0QZL1), Eno3 (J3QPZ9), Eno4 (A0A0J9YUP0)
  (2R)-2-phosphoglycerate = phosphoenolpyruvate + H2O [RHEA:10164]
Step 5 of 5: pyruvate kinase (EC 2.7.1.40). Genes: Pklr (E9Q509), Pkm (A0A1L1SQV8)
  pyruvate + ATP = phosphoenolpyruvate + ADP + H(+) [RHEA:18157]
Step 5 of 5: pyruvate kinase (EC 2.7.1.40); non-specific protein-tyrosine kinase (EC 2.7.10.2); non-specific serine/threonine protein kinase (EC 2.7.11.1). Genes: Pklr (A7MCU9)
  pyruvate + ATP = phosphoenolpyruvate + ADP + H(+) [RHEA:18157]
  L-tyrosyl-[protein] + ATP = O-phospho-L-tyrosyl-[protein] + ADP + H(+) [RHEA:10596]
  L-threonyl-[protein] + ATP = O-phospho-L-threonyl-[protein] + ADP + H(+) [RHEA:46608]

Not placed at a step:
Other members. Genes: Aldoa (D3YV98), Pklr (D3Z2C4), Eno2 (D3Z2S4), Aldoart1 (F6XRX0), Aldoart2 (F7D7F4), Pfkp (F8WGW9), Eno1 (F8WIC4), EG433182 (Q5FW97), Eno3 (Q5SX59), Q8CF78, Eno4 (A0A0J9YTS7), Pkm (A0A1L1ST52)
